(R)-noradrenaline biosynthesis in Clupea harengus

Class: Catecholamine biosynthesis. Proteins placed by automatic annotation (unreviewed entries).

Sub-pathway: (R)-noradrenaline from dopamine
Step 1 of 1: dopamine beta-monooxygenase (EC 1.14.17.1). Genes: dbh (A0A6P3W4S4)
  dopamine + 2 L-ascorbate + O2 = (R)-noradrenaline + 2 monodehydro-L-ascorbate radical + H2O [RHEA:19117]
